# DNA replication - Vibrio mediterranei
KEGG pathway vsh03030
Organism: Vibrio mediterranei (Prokaryotes > Bacteria > other Gammaproteobacteria > Vibrio)
Genes are placed on KEGG's reference pathway by orthology. The organism may not use every step.
Class: Genetic Information Processing > Replication and repair

Genes
- BSZ05_00195: DNA polymerase III subunit epsilon [K02342; EC 2.7.7.7]
- BSZ05_02730: DNA polymerase III subunit epsilon [K02342; EC 2.7.7.7]
- BSZ05_07365: DNA polymerase III subunit epsilon [K02342; EC 2.7.7.7]
- BSZ05_20665: DNA polymerase III subunit epsilon [K02342; EC 2.7.7.7]
- BSZ05_02780: DNA polymerase III subunit alpha [K02337; EC 2.7.7.7]
- BSZ05_11555: DNA polymerase III subunit gamma/tau [K02343; EC 2.7.7.7]
- BSZ05_11705: DNA polymerase III subunit delta' [K02341; EC 2.7.7.7]
- BSZ05_10145: DNA polymerase III subunit delta [K02340; EC 2.7.7.7]
- BSZ05_09655: hypothetical protein [K02344; EC 2.7.7.7]
- BSZ05_04605: DNA polymerase III subunit chi [K02339; EC 2.7.7.7]
- BSZ05_06345: DNA polymerase III subunit beta [K02338; EC 2.7.7.7]
- BSZ05_04690: replicative DNA helicase [K02314; EC 5.6.2.3]
- BSZ05_08840: DNA primase [K02316; EC 2.7.7.101]
- BSZ05_08920: single-stranded DNA-binding protein [K03111]
- BSZ05_02735: ribonuclease HI [K03469; EC 3.1.26.4]
- BSZ05_02785: ribonuclease HII [K03470; EC 3.1.26.4]
- BSZ05_06980: DNA polymerase I [K02335; EC 2.7.7.7]
- ligA (BSZ05_10175): DNA ligase (NAD(+)) LigA [K01972; EC 6.5.1.2]
